Protein translocation > endoplasmic reticulum > co-translational insertion system > Sec61 subcomplex
Calamus simplicifolius, MapMan bin assignment (PLAZA 5.0)

Identifier: 23.3.1.3
Parent bin: Protein translocation > endoplasmic reticulum > co-translational insertion system
Child terms with annotated genes: Protein translocation > endoplasmic reticulum > co-translational insertion system > Sec61 subcomplex > subunit alpha (3); Protein translocation > endoplasmic reticulum > co-translational insertion system > Sec61 subcomplex > subunit beta (6); Protein translocation > endoplasmic reticulum > co-translational insertion system > Sec61 subcomplex > subunit gamma (3)

Protein translocation > endoplasmic reticulum > co-translational insertion system > Sec61 subcomplex > subunit alpha (3):
CALSI_Maker00023007, CALSI_Maker00005419, CALSI_Maker00021408

Protein translocation > endoplasmic reticulum > co-translational insertion system > Sec61 subcomplex > subunit beta (6):
CALSI_Maker00021038, CALSI_Maker00008945, CALSI_Maker00024509, CALSI_Maker00004724, CALSI_Maker00000234, CALSI_Maker00020211

Protein translocation > endoplasmic reticulum > co-translational insertion system > Sec61 subcomplex > subunit gamma (3):
CALSI_Maker00031470, CALSI_Maker00024478, CALSI_Maker00023173
